Sec pathway in Dactylococcopsis salina PCC 8305

Genome GCF_000317615.1 (Cyanobacteriota); 6 of 9 orthologous groups present.

- SecA, Preprotein translocase subunit SecA (COG0653): DACSA_RS01145 (WP_015228022.1, 956 aa)
- SecE, Preprotein translocase subunit SecE (COG0690): DACSA_RS07185 (WP_015229115.1, 81 aa)
- SecY, Preprotein translocase subunit SecY (COG0201): DACSA_RS18030 (WP_015231121.1, 448 aa)
- Srp, Signal recognition particle GTPase Srp/Ffh (COG0541): DACSA_RS17765 (WP_015231068.1, 484 aa)
- FtsY, Signal recognition particle GTPase FtsY (COG0552): DACSA_RS03595 (WP_015228465.1, 440 aa)
- YidC, Membrane protein insertase Oxa1/YidC/SpoIIIJ (COG0706): DACSA_RS10210 (WP_015229681.1, 384 aa)
Not found in this genome: SecB (COG1952), SecG (COG1314), Oxa1 (COG1422)
